One subsystem of Gut microbiome atlas model msp_0995, a genome-scale metabolic model of unclassified Oribacterium (metagenomic species pangenome msp_0995): 6 reactions.
The model file names no subsystems; reactions are grouped by the subsystem or pathway that their identifiers have in BiGG, VMH, KEGG or MetaCyc, so a group may be only a fragment of its pathway.

- H2O + NAD + 2-Chloroethanal -> NADH + 2 H+ + Chloroacetic acid in the cytosol. Chloroacetaldehyde:NAD+ oxidoreductase (EC 1.2.1.3), no gene assigned.
- H2O + ATP + H+ + Ethyne + Reducedferredoxin <-> ADP + Phosphate + Ethylene + Oxidizedferredoxin in the cytosol. rxn06926 (EC 1.18.6.1), no gene assigned.
- NAD + trans-3-Chloro-2-propene-1-ol <-> NADH + H+ + 3-Chloroallyl aldehyde in the cytosol. trans-3-Chloro-2-propene-1-ol:NAD+ oxidoreductase (EC 1.1.1.1), no gene assigned.
- H2O + 3-Chloroallyl aldehyde -> 3 H+ + trans-3-Chloroacrylic acid in the cytosol. rxn03552 (EC 1.2.1.3), no gene assigned.
- NAD + cis-3-Chloro-2-propene-1-ol <-> NADH + H+ + cis-3-Chloroallyl aldehyde in the cytosol. cis-3-Chloro-2-propene-1-ol:NAD+ oxidoreductase (EC 1.1.1.1), no gene assigned.
- H2O + cis-3-Chloroallyl aldehyde -> 3 H+ + cis-3-Chloroacrylic acid in the cytosol. rxn06890 (EC 1.2.1.3), no gene assigned.

Subsystem: Chloroalkane and chloroalkene degradation